FAD biosynthesis in Halorubrum coriense DSM 10284

Class: Cofactor biosynthesis. Proteins placed by automatic annotation (unreviewed entries).

Sub-pathway: FAD from FMN
Step 1 of 1: FAD synthase (EC 2.7.7.2). Genes: ribL (C464_07175, M0ENI0)
  FMN + ATP + H(+) = FAD + diphosphate [RHEA:17237]
